# Nitrogen metabolism - Haliangium ochraceum
KEGG pathway hoh00910
Organism: Haliangium ochraceum (Prokaryotes > Bacteria > Myxococcota > Haliangium)
Genes are placed on KEGG's reference pathway by orthology. The organism may not use every step.
Class: Metabolism > Energy metabolism

[Reactions]
  Nitrite => Ammonia. Ammonia + 2 H2O + 6 Ferricytochrome c <=> Nitrite + 6 Ferrocytochrome c + 6 H+ (R05712, EC 1.7.2.2). Catalysed by cytochrome c nitrite reductase small subunit: Hoch_6277.
  Ammonia => L-Glutamine. ATP + L-Glutamate + Ammonia <=> ADP + Orthophosphate + L-Glutamine (R00253, EC 6.3.1.2). Catalysed by glutamine synthetase: Hoch_4024, Hoch_4575.
  L-Glutamine => L-Glutamate. 2 L-Glutamate + 2 Oxidized ferredoxin <=> L-Glutamine + 2-Oxoglutarate + 2 Reduced ferredoxin + 2 H+ (R00021, EC 1.4.7.1). Catalysed by glutamate synthase (ferredoxin): Hoch_6714.
  L-Glutamate <=> Ammonia. L-Glutamate + NAD+ + H2O <=> 2-Oxoglutarate + Ammonia + NADH + H+ (R00243, EC 1.4.1.2, 1.4.1.3). Catalysed by glutamate dehydrogenase (NAD(P)+): Hoch_2255, Hoch_4067; glutamate dehydrogenase: Hoch_4376.
  L-Glutamate <=> Ammonia. L-Glutamate + NADP+ + H2O <=> 2-Oxoglutarate + Ammonia + NADPH + H+ (R00248, EC 1.4.1.13, 1.4.1.3, 1.4.1.4). Catalysed by glutamate dehydrogenase (NAD(P)+): Hoch_2255, Hoch_4067; glutamate dehydrogenase (NADP+): Hoch_0109; glutamate synthase (NADPH) small chain: Hoch_6713.
  L-Glutamine => L-Glutamate. 2 L-Glutamate + NADP+ <=> L-Glutamine + 2-Oxoglutarate + NADPH + H+ (R00114, EC 1.4.1.13). Catalysed by glutamate synthase (NADPH) small chain: Hoch_6713.
  CO2 => HCO3-. HCO3- + H+ <=> CO2 + H2O (R10092, EC 4.2.1.1). Catalysed by carbonic anhydrase: Hoch_2171, Hoch_4407; carbonic anhydrase: Hoch_2989.
  Nitrile => Ammonia. Nitrile + 2 H2O <=> Carboxylate + Ammonia (R00540, EC 3.5.5.1). Catalysed by nitrilase: Hoch_4751.
